Nucleotide excision repair - Actibacterium sp. EMB200-NS6
KEGG pathway con03420
Organism: Actibacterium sp. EMB200-NS6 (Prokaryotes > Bacteria > Alphaproteobacteria > Actibacterium)
Projected from a reference pathway through KEGG orthologs, so not all of it need apply to this organism.
Only part of this genome's gene assignments is listed here.
Class: Genetic Information Processing > Replication and repair

Genes
- TQ29_08605: NAD-dependent DNA ligase LigA [K01972; EC 6.5.1.2]
- TQ29_14695: DNA polymerase [K02335; EC 2.7.7.7]
- TQ29_05925: DNA helicase II [K03657; EC 5.6.2.4]
- TQ29_08860: transcription-repair coupling factor [K03723; EC 5.6.2.4]
